One subsystem of Gut microbiome atlas model msp_1291, a genome-scale metabolic model of unclassified Clostridiales Family XIII. Incertae Sedis (metagenomic species pangenome msp_1291): 5 reactions.
The model file names no subsystems; reactions are grouped by the subsystem or pathway that their identifiers have in BiGG, VMH, KEGG or MetaCyc, so a group may be only a fragment of its pathway.

- H2O + GTP -> Formamidopyrimidine nucleoside triphosphate in the cytosol. GTP 7,8-8,9-dihydrolase (EC 3.5.4.16), no gene assigned.
- H2O + Formamidopyrimidine nucleoside triphosphate <-> Formate + H+ + 2,5-Diaminopyrimidine nucleoside triphosphate in the cytosol. Formamidopyrimidine nucleoside triphosphate 7,8-8,9-dihydrolase (EC 3.5.4.16), no gene assigned.
- 2,5-Diaminopyrimidine nucleoside triphosphate <-> 2,5-Diamino-6-(5'-triphosphoryl-3',4'-trihydroxy-2'-oxopentyl)- amino-4-oxopyrimidine in the cytosol. GTP 7,8-8,9-dihydrolase (EC 3.5.4.16, 6.-.-.-), no gene assigned.
- 2,5-Diamino-6-(5'-triphosphoryl-3',4'-trihydroxy-2'-oxopentyl)- amino-4-oxopyrimidine -> H2O + 7,8-Dihydroneopterin 3'-triphosphate in the cytosol. 2-Amino-4-hydroxy-6-(erythro-1,2,3-trihydroxypropyl) (EC 3.5.4.16), no gene assigned.
- ADC -> Pyruvate + H+ + ABEE in the cytosol. 4-amino-4-deoxychorismate pyruvate-lyase (EC 4.1.3.38), no gene assigned.

Subsystem: Folate biosynthesis